A KEGG organism pathway
Organism: Wolffia australiana (Eukaryotes > Plants > Monocots > Alismatales)
Genes are placed on KEGG's reference pathway by orthology. The organism may not use every step.
Only part of this genome's gene assignments is listed here.

## Reactions
  10-Formyltetrahydrofolate <=> Tetrahydrofolate. Tetrahydrofolate + Formate + ATP <=> ADP + Orthophosphate + 10-Formyltetrahydrofolate (R00943, EC 6.3.4.3). Catalysed by formate--tetrahydrofolate ligase: THFS (144713483).
  L-Methionine => S-Adenosyl-L-methionine. Orthophosphate + Diphosphate + S-Adenosyl-L-methionine <=> ATP + L-Methionine + H2O (R00177, EC 2.5.1.6). Catalysed by S-adenosylmethionine synthetase: LOC144706513 (144706513), LOC144713021 (144713021).
  Tetrahydrofolate <=> 5,10-Methylenetetrahydrofolate. [Protein]-S8-aminomethyldihydrolipoyllysine + Tetrahydrofolate <=> Dihydrolipoylprotein + 5,10-Methylenetetrahydrofolate + Ammonia (R04125, EC 2.1.2.10). Catalysed by glycine cleavage system T protein (aminomethyltransferase): LOC144704107 (144704107).
  5,10-Methenyltetrahydrofolate => Folinic acid. Folinic acid <=> 5,10-Methenyltetrahydrofolate + H2O (R02300, EC 2.1.2.10). Catalysed by glycine cleavage system T protein (aminomethyltransferase): LOC144704107.
  10-Formyltetrahydrofolate => Tetrahydrofolate. 10-Formyltetrahydrofolate + H2O <=> Formate + Tetrahydrofolate (R00944, EC 3.5.1.10). Catalysed by formyltetrahydrofolate deformylase: LOC144714760 (144714760), LOC144716735 (144716735).
  L-Homocysteine => L-Methionine. S-Methyl-L-methionine + L-Homocysteine <=> 2 L-Methionine (R11063, EC 2.1.1.10). Catalysed by homocysteine S-methyltransferase: LOC144707742 (144707742), HMT-1 (144713850).

## Other genes on the map
  LOC144706416 (144706416): dihydrolipoyl dehydrogenase [K00382; EC 1.8.1.4]
  MTLPD2 (144715509): dihydrolipoyl dehydrogenase [K00382; EC 1.8.1.4]

The pathway described above: One carbon pool by folate - Wolffia australiana
KEGG pathway wau00670
Class: Metabolism > Metabolism of cofactors and vitamins
